Isopentenyl diphosphate biosynthesis via DXP pathway in Paracoccus methylarcula

Class: Isoprenoid biosynthesis. Proteins placed by automatic annotation (unreviewed entries).

Sub-pathway: isopentenyl diphosphate from 1-deoxy-D-xylulose 5-phosphate
Step 1 of 6: 1-deoxy-D-xylulose-5-phosphate reductoisomerase (EC 1.1.1.267). Genes: dxr (A7A09_014895, A0A422QV48)
  2-C-methyl-D-erythritol 4-phosphate + NADP(+) = 1-deoxy-D-xylulose 5-phosphate + NADPH + H(+) [RHEA:13717]
Step 3 of 6: 4-(cytidine 5'-diphospho)-2-C-methyl-D-erythritol kinase (EC 2.7.1.148). Genes: ispE (A7A09_016110, A0A422QUE5)
  4-CDP-2-C-methyl-D-erythritol + ATP = 4-CDP-2-C-methyl-D-erythritol 2-phosphate + ADP + H(+) [RHEA:18437]
Step 5 of 6: (E)-4-hydroxy-3-methylbut-2-enyl-diphosphate synthase (flavodoxin) (EC 1.17.7.3). Genes: ispG (A7A09_004965, A0A422R0X5)
  (2E)-4-hydroxy-3-methylbut-2-enyl diphosphate + oxidized [flavodoxin] + H2O + 2 H(+) = 2-C-methyl-D-erythritol 2,4-cyclic diphosphate + reduced [flavodoxin] [RHEA:43604]
Step 6 of 6: 4-hydroxy-3-methylbut-2-enyl diphosphate reductase (EC 1.17.7.4). Genes: ispH (A7A09_012995, A0A422QWH5)
  isopentenyl diphosphate + 2 oxidized [2Fe-2S]-[ferredoxin] + H2O = (2E)-4-hydroxy-3-methylbut-2-enyl diphosphate + 2 reduced [2Fe-2S]-[ferredoxin] + 2 H(+) [RHEA:24488]
  dimethylallyl diphosphate + 2 oxidized [2Fe-2S]-[ferredoxin] + H2O = (2E)-4-hydroxy-3-methylbut-2-enyl diphosphate + 2 reduced [2Fe-2S]-[ferredoxin] + 2 H(+) [RHEA:24825]
